Biotin biosynthesis in Polaribacter porphyrae

Class: Cofactor biosynthesis. Proteins placed by automatic annotation (unreviewed entries).

Sub-pathway: 7,8-diaminononanoate from 8-amino-7-oxononanoate (SAM route)
Step 1 of 1: adenosylmethionine--8-amino-7-oxononanoate transaminase (EC 2.6.1.62). Genes: bioA (BTO18_16640, A0A2S7WTX3)
  (8S)-8-amino-7-oxononanoate + S-adenosyl-L-methionine = S-adenosyl-4-methylsulfanyl-2-oxobutanoate + (7R,8S)-7,8-diammoniononanoate [RHEA:16861]

Sub-pathway: biotin from 7,8-diaminononanoate
Step 1 of 2: dethiobiotin synthase (EC 6.3.3.3). Genes: bioD (BTO18_16625, A0A2S7WTA5)
  (7R,8S)-7,8-diammoniononanoate + CO2 + ATP = (4R,5S)-dethiobiotin + ADP + phosphate + 3 H(+) [RHEA:15805]
Step 2 of 2: biotin synthase (EC 2.8.1.6). Genes: bioB (BTO18_16685, A0A2S7WSX2)
  (4R,5S)-dethiobiotin + (sulfur carrier)-SH + 2 reduced [2Fe-2S]-[ferredoxin] + 2 S-adenosyl-L-methionine = (sulfur carrier)-H + biotin + 2 5'-deoxyadenosine + 2 L-methionine + 2 oxidized [2Fe-2S]-[ferredoxin] [RHEA:22060]
